Tricarboxylic acid cycle in Phocaeicola sartorii

Class: Carbohydrate metabolism. Proteins placed by automatic annotation (unreviewed entries).

Sub-pathway: isocitrate from oxaloacetate
Step 1 of 2: citrate synthase (unknown stereospecificity) (EC 2.3.3.16); citrate (Si)-synthase (EC 2.3.3.1). Genes: C802_02857 (R9I6C9)
  oxaloacetate + acetyl-CoA + H2O = citrate + CoA + H(+) [RHEA:16845]
Step 2 of 2: aconitate hydratase (EC 4.2.1.3). Genes: C802_02855 (R9I676)
  citrate = D-threo-isocitrate [RHEA:10336]
